# Glyoxylate and dicarboxylate metabolism - Rathayibacter tanaceti
KEGG pathway rte00630
Organism: Rathayibacter tanaceti (Prokaryotes > Bacteria > Actinomycetota > Rathayibacter)
The steps and any description are KEGG's general ones. This genome's genes are matched to them by orthology.
Class: Metabolism > Carbohydrate metabolism

Glyoxylate cycle (module M00012, partly present)
1. Acetyl-CoA + Oxaloacetate <=> Citrate. Citrate + CoA <=> Acetyl-CoA + H2O + Oxaloacetate (R00351, EC 2.3.3.1). Catalysed by citrate synthase: GSU10_09720.
2. Citrate <=> cis-Aconitate. Citrate <=> cis-Aconitate + H2O (R01325, EC 4.2.1.3). Catalysed by aconitate hydratase: acnA (GSU10_07615).
3. cis-Aconitate <=> Isocitrate. Isocitrate <=> cis-Aconitate + H2O (R01900, EC 4.2.1.3). Catalysed by aconitate hydratase: acnA.
4. Isocitrate => Glyoxylate. Reaction R00479. No gene is listed for this step.
5. Acetyl-CoA + Glyoxylate => (S)-Malate. Reaction R00472 or R00473 then R10612. No gene is listed for this step.
6. (S)-Malate <=> Oxaloacetate. (S)-Malate + NAD+ <=> Oxaloacetate + NADH + H+ (R00342, EC 1.1.1.37). Catalysed by malate dehydrogenase: GSU10_02065.

Further reactions
  Acetyl-CoA => Acetoacetyl-CoA. 2 Acetyl-CoA <=> CoA + Acetoacetyl-CoA (R00238, EC 2.3.1.9). Catalysed by acetyl-CoA C-acetyltransferase: GSU10_10825.
  Propanoyl-CoA => (S)-Methylmalonyl-CoA. ATP + Propanoyl-CoA + HCO3- <=> ADP + Orthophosphate + (S)-Methylmalonyl-CoA (R01859, EC 6.4.1.3). Catalysed by acetyl-CoA/propionyl-CoA/long-chain acyl-CoA carboxylase, biotin carboxylase, biotin carboxyl carrier protein: GSU10_10595; propionyl-CoA/long-chain acyl-CoA carboxylase carboxyl transferase subunit: GSU10_10555.
  2-Phosphoglycolate => Glycolate. 2-Phosphoglycolate + H2O <=> Glycolate + Orthophosphate (R01334, EC 3.1.3.18). Catalysed by phosphoglycolate phosphatase: GSU10_00250.
  Glycolate + Oxygen <=> Glyoxylate + Hydrogen peroxide (R00475, EC 1.1.3.15). Catalysed by glycolate dehydrogenase FAD-linked subunit: GSU10_06115, GSU10_06590.
  Hydrogen peroxide => Oxygen. 2 Hydrogen peroxide <=> Oxygen + 2 H2O (R00009, EC 1.11.1.6). Catalysed by catalase: GSU10_01125.
  Glycine => L-Serine. 5,10-Methylenetetrahydrofolate + Glycine + H2O <=> Tetrahydrofolate + L-Serine (R00945, EC 2.1.2.1). Catalysed by glycine hydroxymethyltransferase: GSU10_11575.
  Glycine => Ammonia. Glycine + Tetrahydrofolate + NAD+ <=> 5,10-Methylenetetrahydrofolate + Ammonia + CO2 + NADH + H+ (R01221, EC 1.4.1.27). Catalysed by glycine cleavage system P protein (glycine dehydrogenase): gcvP (GSU10_09795); dihydrolipoyl dehydrogenase: lpdA (GSU10_07700), lpdA (GSU10_00615); glycine cleavage system T protein (aminomethyltransferase): gcvT (GSU10_09805); glycine cleavage system H protein: gcvH (GSU10_09800).
  2-Oxoglutarate + Glyoxylate => 2-Hydroxy-3-oxoadipate. 2-Hydroxy-3-oxoadipate + CO2 <=> 2-Oxoglutarate + Glyoxylate (R00474, EC 2.2.1.5). Catalysed by multifunctional 2-oxoglutarate metabolism enzyme: GSU10_10210.
  Glycolate => Glyoxylate. Glycolate + Acceptor <=> Glyoxylate + Reduced acceptor (R00476, EC 1.1.99.14). Catalysed by glycolate dehydrogenase FAD-linked subunit: GSU10_06115, GSU10_06590.
  L-Glutamate => L-Glutamine. ATP + L-Glutamate + Ammonia <=> ADP + Orthophosphate + L-Glutamine (R00253, EC 6.3.1.2). Catalysed by glutamine synthetase: glnA (GSU10_07725), GSU10_07735.
  Hydroxypyruvate <=> 2-Hydroxy-3-oxopropanoate (R01394, EC 5.3.1.22). Catalysed by hydroxypyruvate isomerase: GSU10_00395.
  D-Glycerate => 2-Phospho-D-glycerate. D-Glycerate + ATP <=> 2-Phospho-D-glycerate + ADP (R08572, EC 2.7.1.165). Catalysed by glycerate 2-kinase: GSU10_03730.
  Acetate => Acetyl-CoA. ATP + Acetate + CoA <=> AMP + Diphosphate + Acetyl-CoA (R00235, EC 6.2.1.1). Catalysed by acetyl-CoA synthetase: acs (GSU10_04145), GSU10_14790, acs (GSU10_00590).
  N-Formylderivatives => Formate. 10-Formyltetrahydrofolate + H2O <=> Formate + Tetrahydrofolate (R00944, EC 3.5.1.10). Catalysed by formyltetrahydrofolate deformylase: purU (GSU10_11585).

Compounds on the reference map, across all species
Oxygen; CO2; Ammonia; Pyruvate; Acetyl-CoA; L-Glutamate; 2-Oxoglutarate; Hydrogen peroxide; Acetate; Oxaloacetate; Glycine; Succinate; Glyoxylate; Formate; L-Glutamine; L-Serine; Succinyl-CoA; Propanoyl-CoA; Glycerone phosphate; Butanoyl-CoA; (S)-Malate; Citrate; Glycolate; Hydroxypyruvate; 3-Phospho-D-glycerate; Oxalate; D-Glycerate; Glycolaldehyde; Isocitrate; Oxalyl-CoA; Acetoacetyl-CoA; cis-Aconitate; meso-Tartaric acid; 2-Phospho-D-glycerate; (S)-Methylmalonyl-CoA; Formyl-CoA; Crotonoyl-CoA; Pentanoyl-CoA; (R,R)-Tartaric acid; Dihydroxyfumarate; 2-Phosphoglycolate; 4-Hydroxy-2-oxoglutarate; 2-Hydroxy-3-oxopropanoate; D-Ribulose 1,5-bisphosphate; (R)-Methylmalonyl-CoA; Ethylene glycol; Mesaconate; 3-Ethylmalate; 3-Oxalomalate; 3-Propylmalate; Formyl phosphate; 2-Hydroxy-3-oxoadipate; 2-Hydroxy-3-oxosuccinate; trans-2,3-Epoxysuccinate; (R)-3-Hydroxybutanoyl-CoA; L-threo-3-Methylaspartate; L-Malyl-CoA; L-erythro-3-Methylmalyl-CoA; 2-Methylfumaryl-CoA; N-Formylderivatives; (2S)-Ethylmalonyl-CoA; (2S)-Methylsuccinyl-CoA; (2R)-Ethylmalonyl-CoA; D-Ribulose 1-phosphate

Modules complete in this genome
  Glycine cleavage system (M00621)

Related pathways
  Glycolysis / Gluconeogenesis; Citrate cycle (TCA cycle); Pentose phosphate pathway; Ascorbate and aldarate metabolism; Fatty acid degradation; Purine metabolism; Alanine, aspartate and glutamate metabolism; Glycine, serine and threonine metabolism; Pyruvate metabolism; Carbon fixation by Calvin cycle; Vitamin B6 metabolism; Nitrogen metabolism
